Clusters of the STRING functional association network
Organism: Clostridium ljungdahlii DSM 13528

Mixed, incl. Oxo-acid-lyase activity, and Dicarboxylic acid catabolic process: ADK13492.1, ADK14219.1, ADK14221.1, ADK14846.1, ADK15232.1, ADK15445.1, ADK15479.1, ADK15481.1, citX, ADK15588.1, ADK15589.1, ADK15590.1, ADK15591.1, citD, citC1, citG, ADK16095.1, ADK16096.1, ADK16097.1, ADK16354.1, ADK16355.1, ADK16356.1, ADK16357.1, ADK16390.1, ADK16391.1, ADK16392.1, ADK16393.1, ADK16517.1, ADK16518.1, ADK16520.1, ADK16870.1, ADK16871.1, ADK16872.1, ADK16873.1, ADK16891.1, ADK16892.1, ADK16907.1, citC2, ADK17080.1, ADK17081.1, ADK17082.1, ADK17085.1, mutE, mutL2, mutS4, ADK17089.1, ADK17090.1, ADK17091.1
Mixed, incl. Oxo-acid-lyase activity, and Glutamate catabolic process: citX, ADK15588.1, ADK15590.1, ADK15591.1, citD, citC1, citG, ADK16095.1, ADK16096.1, ADK16097.1, ADK16870.1, ADK16871.1, ADK16872.1, ADK16873.1, citC2, ADK17080.1, ADK17081.1, ADK17082.1, ADK17085.1, mutE, mutL2, mutS4, ADK17089.1, ADK17090.1, ADK17091.1
Mixed, incl. Oxo-acid-lyase activity, and Acyl carrier activity: citX, ADK15588.1, ADK15590.1, ADK15591.1, citD, citC1, citG, ADK16095.1, ADK16096.1, ADK16097.1, ADK16870.1, ADK16871.1, ADK16872.1, ADK16873.1, citC2, ADK17080.1, ADK17081.1, ADK17082.1
Oxo-acid-lyase activity, and Acyl carrier activity: citX, ADK15590.1, ADK15591.1, citD, citC1, citG, ADK16095.1, ADK16096.1, ADK16097.1, citC2, ADK17080.1, ADK17081.1, ADK17082.1
Mixed, incl. Oxo-acid-lyase activity, and Citrate lyase ligase: citX, ADK15590.1, ADK15591.1, citD, citC1, citG
Mixed, incl. Cysteine-tRNA ligase, and Ribonuclease III family: cysS1, sigH, ADK17146.1, spoU, mrnC, cysS2
2-hydroxycarboxylate transporter, and Activator: ADK15588.1, ADK16870.1, ADK16871.1, ADK16872.1, ADK16873.1
Glutamate catabolic process, and Methylaspartate mutase activity: ADK17085.1, mutE, mutL2, mutS4, ADK17089.1
Mixed, incl. Metal-dependent hydrolase, and Cell death: ADK13492.1, ADK14219.1, ADK14221.1, ADK14846.1, ADK15232.1, ADK15445.1, ADK15479.1, ADK15481.1, ADK15589.1, ADK16354.1, ADK16355.1, ADK16356.1, ADK16357.1, ADK16390.1, ADK16391.1, ADK16392.1, ADK16393.1, ADK16517.1, ADK16518.1, ADK16520.1, ADK16891.1, ADK16892.1, ADK16907.1
Mixed, incl. Protein of unknown function DUF3100, and Dicarboxylate carrier MatC N-terminal: ADK14846.1, ADK15232.1, ADK15445.1, ADK15479.1, ADK15481.1, ADK15589.1, ADK16390.1, ADK16391.1, ADK16392.1, ADK16393.1, ADK16517.1, ADK16518.1, ADK16520.1, ADK16891.1, ADK16892.1
Protein of unknown function DUF3100, and Dipeptidase activity: ADK15479.1, ADK15481.1, ADK16390.1, ADK16391.1, ADK16392.1, ADK16393.1
Beta-lactamase, and Peptidase M28: ADK14846.1, ADK15232.1, ADK15445.1, ADK16891.1, ADK16892.1
Mixed, incl. Cell death, and Amidohydrolase: ADK13492.1, ADK14219.1, ADK14221.1, ADK16354.1, ADK16355.1, ADK16356.1, ADK16357.1, ADK16907.1
Mixed, incl. DNA integration, and Toxin-antitoxin complex: ADK13256.1, ADK13620.1, ADK13621.1, ADK13622.1, ADK14044.1, ADK14045.1, ADK14046.1, ADK14047.1, ADK14048.1, ADK14049.1, ADK14050.1, ADK14051.1, ADK14052.1, ADK14053.1, ADK14054.1, ADK14055.1, ADK14056.1, ADK14057.1, ADK14058.1, ADK14059.1, ADK14060.1, ADK14061.1, ADK14062.1, ADK14063.1, ADK14064.1, ADK14065.1, ADK14066.1, ADK15741.1, ADK16191.1, ADK16192.1, ADK16193.1, ADK16194.1, ADK16308.1, ADK16310.1
Mixed, incl. DNA integration, and DDE transposase sub-family: ADK13256.1, ADK13620.1, ADK13621.1, ADK13622.1, ADK14044.1, ADK14045.1, ADK14046.1, ADK14047.1, ADK14048.1, ADK14049.1, ADK14050.1, ADK14051.1, ADK14052.1, ADK14053.1, ADK14054.1, ADK14055.1, ADK14056.1, ADK15741.1
DDE transposase sub-family, and Integrase-like, catalytic domain superfamily: ADK13620.1, ADK13621.1, ADK13622.1, ADK14044.1, ADK14045.1, ADK14046.1, ADK14047.1, ADK14048.1, ADK14049.1, ADK14050.1, ADK14051.1, ADK14052.1, ADK15741.1
DDE transposase sub-family, and Transposase IS66, Orf2: ADK13620.1, ADK13621.1, ADK13622.1, ADK14044.1, ADK14050.1, ADK14051.1, ADK14052.1
Integrase-like, catalytic domain superfamily: ADK14045.1, ADK14046.1, ADK14047.1, ADK14048.1, ADK14049.1
IstB-like ATP-binding protein, and Transposition: ADK13256.1, ADK14053.1, ADK14054.1, ADK14055.1, ADK14056.1
Mixed, incl. Toxin-antitoxin complex, and GxxExxY protein: ADK14057.1, ADK14058.1, ADK14059.1, ADK14060.1, ADK14061.1, ADK14062.1, ADK14063.1, ADK14064.1, ADK14065.1, ADK14066.1, ADK16191.1, ADK16192.1, ADK16193.1, ADK16194.1
Mixed, incl. GxxExxY protein, and Nucleotidyltransferase domain: ADK14057.1, ADK14058.1, ADK14059.1, ADK14060.1, ADK14061.1, ADK14062.1
Mixed, incl. Endospore-forming forespore, and Phosphoribosyltransferase-like: ADK17172.1, ADK17174.1, ADK17175.1, ADK17176.1, hup, ADK17178.1, ADK17179.1, prsA, mfd, prs, gcaD, spoVG, ADK17190.1, ADK17192.1
Mixed, incl. DNA modification, and Double-strand break repair: ADK13161.1, ADK13282.1, ADK13410.1, ADK13411.1, ADK13412.1, ADK13413.1, ADK13414.1, ADK13415.1, ADK13618.1, ADK13619.1, recG, ADK15528.1, ADK16290.1, ADK16291.1, ADK16311.1, ADK16312.1, ADK16313.1, ADK16314.1, ADK16315.1, ADK16316.1, ADK16317.1, ADK16318.1, ADK16319.1, ADK16320.1, ADK16443.1, ADK16444.1, ADK16445.1, ADK16673.1
Mixed, incl. Double-strand break repair, and Eco57I restriction-modification methylase: ADK13282.1, ADK13618.1, ADK13619.1, recG, ADK15528.1, ADK16290.1, ADK16291.1, ADK16311.1, ADK16312.1, ADK16313.1, ADK16314.1, ADK16315.1, ADK16316.1, ADK16317.1, ADK16318.1, ADK16319.1, ADK16320.1, ADK16673.1
Mixed, incl. Double-strand break repair, and Eco57I restriction-modification methylase: ADK13282.1, ADK15528.1, ADK16290.1, ADK16291.1, ADK16313.1, ADK16315.1, ADK16316.1, ADK16317.1, ADK16318.1, ADK16319.1, ADK16673.1
Mixed, incl. Rescue of stalled ribosome, and Lon protease (S16) C-terminal proteolytic domain: ADK16313.1, ADK16316.1, ADK16317.1, ADK16318.1, ADK16319.1
Mixed, incl. Endospore-forming forespore, and dUTP metabolic process: ADK17174.1, ADK17175.1, ADK17176.1, hup, ADK17178.1, ADK17179.1
Mixed, incl. DNA modification, and Transcription regulator Rrf2: ADK13161.1, ADK13410.1, ADK13411.1, ADK13412.1, ADK13413.1, ADK13414.1, ADK13415.1, ADK16443.1, ADK16444.1, ADK16445.1
DNA restriction-modification system, and Putative RNA methylase family UPF0020: ADK13161.1, ADK13412.1, ADK13413.1, ADK13414.1, ADK13415.1
Mostly uncharacterized, incl. SsuA/THI5-like, and MetI-like superfamily: ADK13828.1, ADK13831.1, ADK13832.1, tatD, ADK13947.1, ADK13948.1, ADK13949.1, ADK14470.1, ADK14471.1, ADK14472.1, ADK14473.1, ADK14474.1, ADK14475.1, ADK14722.1, ADK14893.1, ADK14894.1, ADK14895.1, ADK14896.1, ADK14897.1, ADK14898.1, ADK14899.1, ADK14900.1, ADK14901.1, ADK14902.1, ADK14903.1, ADK14904.1, ADK14905.1, ADK15537.1, ADK15538.1, ADK15539.1, ADK15540.1, ADK15541.1, ADK15542.1, stc1, ADK15544.1, ADK15596.1, ADK15597.1, ADK15598.1, ADK15709.1, ADK15710.1, ADK15711.1, ADK15801.1, ADK15802.1, ADK16132.1, ADK16511.1, ADK16512.1, ADK16521.1, ADK16522.1, ADK16523.1, ADK16524.1, ADK16552.1, ADK16553.1, ADK16554.1, ADK16555.1, ADK16573.1, ADK16575.1, ADK16576.1, ADK16757.1
Mostly uncharacterized, incl. Transcription regulator PadR, N-terminal, and Protein of unknown function DUF2975: ADK13828.1, ADK13831.1, ADK13832.1, ADK14470.1, ADK14471.1, ADK14472.1, ADK14473.1, ADK14474.1, ADK14475.1, ADK14722.1, ADK15537.1, ADK15538.1, ADK15539.1, ADK15540.1, ADK15541.1, ADK15542.1, stc1, ADK15544.1, ADK15801.1, ADK15802.1, ADK16132.1, ADK16521.1, ADK16522.1, ADK16523.1, ADK16524.1, ADK16552.1, ADK16553.1, ADK16554.1, ADK16555.1
Mixed, incl. Protein of unknown function DUF2975, and GAF domain: ADK14470.1, ADK14471.1, ADK14472.1, ADK14473.1, ADK14474.1, ADK14475.1, ADK14722.1, ADK15537.1, ADK15538.1, ADK15539.1, ADK15540.1, ADK15541.1, ADK15542.1, stc1, ADK15544.1
Mixed, incl. GAF domain, and Protein of unknown function DUF2975: ADK15537.1, ADK15538.1, ADK15539.1, ADK15540.1, ADK15541.1, ADK15542.1, stc1, ADK15544.1
Mixed, incl. Protein of unknown function DUF2975, and Radical SAM, alpha/beta horseshoe: ADK14470.1, ADK14471.1, ADK14472.1, ADK14473.1, ADK14474.1, ADK14475.1
Mixed, incl. Protein of unknown function DUF2812, and Transcription regulator PadR, N-terminal: ADK13828.1, ADK13831.1, ADK13832.1, ADK15801.1, ADK15802.1, ADK16132.1, ADK16521.1, ADK16522.1, ADK16523.1, ADK16524.1, ADK16552.1, ADK16553.1, ADK16554.1, ADK16555.1
Mixed, incl. Protein of unknown function DUF2812, and Glucosamine 6-phosphate N-acetyltransferase: ADK16521.1, ADK16522.1, ADK16523.1, ADK16524.1, ADK16552.1, ADK16553.1, ADK16554.1, ADK16555.1
Mixed, incl. SsuA/THI5-like, and MetI-like superfamily: tatD, ADK13947.1, ADK13948.1, ADK13949.1, ADK14893.1, ADK14894.1, ADK14895.1, ADK14896.1, ADK14897.1, ADK14898.1, ADK14899.1, ADK14900.1, ADK14901.1, ADK14902.1, ADK14903.1, ADK14904.1, ADK14905.1, ADK15596.1, ADK15597.1, ADK15598.1, ADK15709.1, ADK15710.1, ADK15711.1, ADK16512.1, ADK16573.1, ADK16575.1, ADK16576.1, ADK16757.1
Mixed, incl. SsuA/THI5-like, and MetI-like superfamily: tatD, ADK13947.1, ADK13948.1, ADK13949.1, ADK14893.1, ADK14894.1, ADK14895.1, ADK14896.1, ADK15596.1, ADK15597.1, ADK15598.1, ADK15709.1, ADK15710.1, ADK15711.1, ADK16757.1
Mixed, incl. NMT1/THI5 family, and TatD related DNase: tatD, ADK13947.1, ADK13948.1, ADK13949.1, ADK16757.1
Mixed, incl. Sulfur metabolism, and Transferase activity, transferring sulphur-containing groups: ADK14893.1, ADK14894.1, ADK14895.1, ADK14896.1, ADK15709.1, ADK15710.1, ADK15711.1
